A KEGG organism pathway
Organism: Neomoorella thermoacetica DSM 2955 (Prokaryotes > Bacteria > Clostridia > Neomoorella)
Derived from the reference map by orthology, which does not show that the pathway is active here.

Reaction sequence 1
1. L-Aspartate => 4-Phospho-L-aspartate. ATP + L-Aspartate <=> ADP + 4-Phospho-L-aspartate (R00480, EC 2.7.2.4). Catalysed by aspartate kinase: lysC1 (MOTHA_c11160), lysC2 (MOTHA_c13740).
2. 4-Phospho-L-aspartate => L-Aspartate 4-semialdehyde. L-Aspartate 4-semialdehyde + Orthophosphate + NADP+ <=> 4-Phospho-L-aspartate + NADPH + H+ (R02291, EC 1.2.1.11). Catalysed by aspartate-semialdehyde dehydrogenase: asd (MOTHA_c11150).
3. L-Aspartate 4-semialdehyde <=> L-Homoserine. L-Homoserine + NAD+ <=> L-Aspartate 4-semialdehyde + NADH + H+ (R01773, EC 1.1.1.3). Catalysed by homoserine dehydrogenase: hom (MOTHA_c13770). Alternatively: L-Homoserine + NADP+ <=> L-Aspartate 4-semialdehyde + NADPH + H+ (R01775, EC 1.1.1.3). Catalysed by homoserine dehydrogenase: hom.
4. L-Homoserine => O-Phospho-L-homoserine. ATP + L-Homoserine <=> ADP + O-Phospho-L-homoserine (R01771, EC 2.7.1.39). Catalysed by homoserine kinase: thrB (MOTHA_c13750).
5. O-Phospho-L-homoserine => L-Threonine. O-Phospho-L-homoserine + H2O <=> L-Threonine + Orthophosphate (R01466, EC 4.2.3.1). Catalysed by threonine synthase: thrC1 (MOTHA_c13760), thrC2 (MOTHA_c21190).

Reaction sequence 2
1. Glycine + Lipoylprotein <=> [Protein]-S8-aminomethyldihydrolipoyllysine + CO2 (R03425, EC 1.4.4.2). Catalysed by glycine cleavage system P protein (glycine dehydrogenase) subunit 1: gcvPA (MOTHA_c20610); glycine cleavage system P protein (glycine dehydrogenase) subunit 2: gcvPB (MOTHA_c20600).
2. [Protein]-S8-aminomethyldihydrolipoyllysine + Tetrahydrofolate <=> Dihydrolipoylprotein + 5,10-Methylenetetrahydrofolate + Ammonia (R04125, EC 2.1.2.10). Catalysed by glycine cleavage system T protein (aminomethyltransferase): gcvT (MOTHA_c20630).
3. Dihydrolipoylprotein => Lipoylprotein. Dihydrolipoylprotein + NAD+ <=> Lipoylprotein + NADH + H+ (R03815, EC 1.8.1.4). Catalysed by dihydrolipoyl dehydrogenase: lpd (MOTHA_c18600).
4. From the substrate of step 2: Glycine + Tetrahydrofolate => Ammonia + 5,10-Methylenetetrahydrofolate. Glycine + Tetrahydrofolate + NAD+ <=> 5,10-Methylenetetrahydrofolate + Ammonia + CO2 + NADH + H+ (R01221, EC 1.4.1.27). Catalysed by glycine cleavage system P protein (glycine dehydrogenase) subunit 1: gcvPA; glycine cleavage system P protein (glycine dehydrogenase) subunit 2: gcvPB; dihydrolipoyl dehydrogenase: lpd; glycine cleavage system T protein (aminomethyltransferase): gcvT; glycine cleavage system H protein: gcvH2 (MOTHA_c20620), gcvH3 (MOTHA_c23530), gcvH1 (MOTHA_c04630).

Reaction sequence 3 (genes listed for only part of it)
1. 3-Phospho-D-glycerate <=> 3-Phosphonooxypyruvate. 3-Phospho-D-glycerate + NAD+ <=> 3-Phosphonooxypyruvate + NADH + H+ (R01513, EC 1.1.1.95). Catalysed by D-3-phosphoglycerate dehydrogenase / 2-oxoglutarate reductase: serA (MOTHA_c00190).
2. 3-Phosphonooxypyruvate <=> O-Phospho-L-serine. Reaction R04173. No gene is listed for this step.
3. O-Phospho-L-serine => L-Serine. O-Phospho-L-serine + H2O <=> L-Serine + Orthophosphate (R00582, EC 3.1.3.3). Catalysed by phosphoserine phosphatase: pspA (MOTHA_c11540).

Further reactions
Glycine <=> L-Serine. 5,10-Methylenetetrahydrofolate + Glycine + H2O <=> Tetrahydrofolate + L-Serine (R00945, EC 2.1.2.1). Catalysed by glycine hydroxymethyltransferase: glyA (MOTHA_c25410).
L-Serine => Pyruvate. L-Serine <=> Pyruvate + Ammonia (R00220, EC 4.3.1.17). Catalysed by L-serine dehydratase: sdhA (MOTHA_c20640), sdhB (MOTHA_c20650).
L-Serine => L-Tryptophan. L-Serine + Indoleglycerol phosphate <=> L-Tryptophan + D-Glyceraldehyde 3-phosphate + H2O (R02722, EC 4.2.1.20). Catalysed by tryptophan synthase alpha chain: trpA (MOTHA_c14070); tryptophan synthase beta chain: trpB (MOTHA_c14080).
D-Glycerate => 2-Phospho-D-glycerate. D-Glycerate + ATP <=> 2-Phospho-D-glycerate + ADP (R08572, EC 2.7.1.165). Catalysed by glycerate 2-kinase: garK (MOTHA_c04270).
2-Phospho-D-glycerate <=> 3-Phospho-D-glycerate (R01518, EC 5.4.2.12). Catalysed by 2,3-bisphosphoglycerate-independent phosphoglycerate mutase: gpmI (MOTHA_c02780).

This pathway is Glycine, serine and threonine metabolism - Neomoorella thermoacetica DSM 2955.
KEGG pathway mthz00260
Class: Metabolism > Amino acid metabolism

Modules complete in this genome
Threonine biosynthesis, aspartate => homoserine => threonine (M00018)
Glycine cleavage system (M00621)
